A KEGG organism pathway
Organism: Balaenoptera acutorostrata scammoni (minke whale) (Eukaryotes > Animals > Mammals > Artiodactyla)
Genes are placed on KEGG's reference pathway by orthology. The organism may not use every step.

Interactions and regulation (reference wiring, genes placed by orthology)
* Key: -> activation, -| inhibition, => induced expression, =| repressed expression, --- binding, -+- dissociation, ..> indirect effect, -/- lost interaction, ... state change.
* Hydrochloric acid -> 103000617 [PGA] group (103000617 [PGA], 103000901 [PGA], 103001089 [PGA], 103001369 [PGA], 103015735 [PGA])

Genes
* DPP4 (103006497): dipeptidyl peptidase 4 [K01278; EC 3.4.14.5]
* PRCP (103017028): prolylcarboxypeptidase [K01285; EC 3.4.16.2]
* CPB1 (103002331): carboxypeptidase B1 [K01291; EC 3.4.17.2]
* CPA2 (103017822): carboxypeptidase A2 [K01298; EC 3.4.17.15]
* CPB2 (103010017): carboxypeptidase B2 [K01300; EC 3.4.17.20]
* 103002465: chymotrypsinogen B-like [K01310; EC 3.4.21.1]
* 103002741: chymotrypsinogen 2-like [K01310; EC 3.4.21.1]
* 103004126: trypsin-like [K01312; EC 3.4.21.4]
* 103020906: anionic trypsin-like [K01312; EC 3.4.21.4]
* CELA3B (103008517): chymotrypsin like elastase family member 3B [K01345; EC 3.4.21.70]
* CELA2A (103001724): chymotrypsin like elastase family member 2A [K01346; EC 3.4.21.71]
* MME (103006902): membrane metalloendopeptidase [K01389; EC 3.4.24.11]
* MEP1A (103017419): meprin A subunit alpha [K01395; EC 3.4.24.18]
* FXYD2 (102999896): FXYD domain containing ion transport regulator 2 [K01538]
* ATP1A1 (102998568): ATPase Na+/K+ transporting subunit alpha 1 [K01539; EC 7.2.2.13]
* ATP1A4 (103005321): ATPase Na+/K+ transporting subunit alpha 4 [K01539; EC 7.2.2.13]
* ATP1A2 (103005600): ATPase Na+/K+ transporting subunit alpha 2 [K01539; EC 7.2.2.13]
* ATP1A3 (103011003): ATPase Na+/K+ transporting subunit alpha 3 [K01539; EC 7.2.2.13]
* ATP1B4 (103001473): ATPase Na+/K+ transporting family member beta 4 [K01540]
* ATP1B2 (103004536): ATPase Na+/K+ transporting subunit beta 2 [K01540]
* ATP1B1 (103009756): ATPase Na+/K+ transporting subunit beta 1 [K01540]
* ATP1B3 (103014131): ATPase Na+/K+ transporting subunit beta 3 [K01540]
* KCNE3 (103013419): potassium voltage-gated channel Isk-related subfamily E member 3 [K04897]
* 103016986: potassium voltage-gated channel Isk-related subfamily E member 3 [K04897]
* KCNK5 (103020043): potassium channel subfamily K member 5 [K04916]
* KCNQ1 (103014330): potassium voltage-gated channel subfamily Q member 1 [K04926]
* KCNN4 (103018786): potassium intermediate/small conductance calcium-activated channel subfamily N member 4 [K04945]
* KCNJ13 (103008183): potassium inwardly-rectifying channel subfamily J member 13 [K05006]
* SLC6A19 (103002801): solute carrier family 6 member 19 [K05334]
* SLC1A1 (103021071): solute carrier family 1 member 1 [K05612]
* SLC1A5 (102998561): solute carrier family 1 member 5 [K05616]
* SLC8A2 (103003153): solute carrier family 8 member A2 [K05849]
* SLC8A3 (103017102): solute carrier family 8 member A3 [K05849]
* SLC8A1 (103019260): solute carrier family 8 member A1 [K05849]
* 103000617: pregnancy-associated glycoprotein 2-like [K06002; EC 3.4.23.1]
* 103000901: pregnancy-associated glycoprotein 2-like [K06002; EC 3.4.23.1]
* 103001089: pregnancy-associated glycoprotein 2-like [K06002; EC 3.4.23.1]
* 103001369: pregnancy-associated glycoprotein 2-like [K06002; EC 3.4.23.1]
* 103015735: pepsin A-like [K06002; EC 3.4.23.1]
* COL1A2 (103006766): collagen type I alpha [K06236]
* COL1A1 (103019929): collagen type I alpha [K06236]
* COL4A5 (103009501): collagen type IV alpha 5 chain [K06237]
* COL4A1 (103009884): collagen type IV alpha 1 chain [K06237]
* COL4A6 (103009983): collagen type IV alpha 6 chain [K06237]
* COL4A2 (103010470): collagen type IV alpha 2 chain [K06237]
* COL4A4 (103010606): collagen type IV alpha 4 chain [K06237]
* COL4A3 (103020723): collagen type IV alpha 3 chain [K06237]
* COL6A6 (103000682): collagen type VI alpha 6 chain [K06238]
* COL6A5 (103000952): collagen type VI alpha 5 chain [K06238]
* COL6A2 (103005784): collagen type VI alpha 2 chain [K06238]
* COL6A1 (103006351): collagen type VI alpha 1 chain [K06238]
* COL6A3 (103009925): collagen type VI alpha 3 chain [K06238]
* SLC3A2 (103019552): solute carrier family 3 member 2 [K06519]
* COL18A1 (103006939): collagen type XVIII alpha 1 chain [K06823]
* COL17A1 (103006345): collagen type XVII alpha [K07603]
* COL9A2 (103005462): collagen type IX alpha 2 chain [K08131]
* COL9A3 (103019864): collagen type IX alpha 3 chain [K08131]
* COL9A1 (103020918): collagen type IX alpha 1 chain [K08131]
* COL12A1 (103019696): collagen type XII alpha 1 chain [K08132]
* COL14A1 (103001608): collagen type XIV alpha 1 chain [K08133]
* COL15A1 (102998427): collagen type XV alpha 1 chain [K08135]
* SLC16A10 (103010145): solute carrier family 16 member 10 [K08187]
* MEP1B (102999400): meprin A subunit beta [K08606; EC 3.4.24.63]
* CPA1 (103017517): carboxypeptidase A1 [K08779; EC 3.4.17.1]
* CPA3 (103000037): carboxypeptidase A3 [K08780; EC 3.4.17.1]
* CTRL (103016144): chymotrypsin like [K09632; EC 3.4.21.-]
* ACE2 (103009000): angiotensin I converting enzyme 2 [K09708; EC 3.4.17.23]
* SLC9A3 (103003544): solute carrier family 9 member A3 [K12040]
* SLC7A8 (103010091): solute carrier family 7 member 8 [K13781]
* SLC7A7 (103002383): solute carrier family 7 member 7 [K13867]
* SLC7A9 (103016531): solute carrier family 7 member 9 [K13868]
* SLC15A1 (103008435): solute carrier family 15 member 1 [K14206]
* SLC38A2 (103002649): solute carrier family 38 member 2 [K14207]
* XPNPEP2 (103014837): X-prolyl aminopeptidase 2 [K14208; EC 3.4.11.9]
* SLC36A4 (102999200): solute carrier family 36 member 4 [K14209]
* SLC36A1 (103008381): solute carrier family 36 member 1 [K14209]
* SLC36A2 (103010721): solute carrier family 36 member 2 [K14209]
* SLC36A3 (103011007): solute carrier family 36 member 3 [K14209]
* SLC3A1 (103008306): solute carrier family 3 member 1 [K14210]
* ELN (103014683): elastin [K14211]
* COL13A1 (103020263): collagen type XIII alpha [K16617]
* COL7A1 (103012158): collagen type VII alpha [K16628]
* COL21A1 (103017875): collagen type XXI alpha [K16629]
* COL22A1 (103013737): collagen type XXII alpha [K16630]
* COL10A1 (103002797): collagen type X alpha [K19479]
* 102999723: collagen type II alpha [K19719]
* COL2A1 (103008168): collagen type II alpha [K19719]
* 103000818: collagen type III alpha [K19720]
* COL3A1 (103002456): collagen type III alpha [K19720]
* COL11A1 (102998659): collagen type V/XI/XXIV/XXVII, alpha [K19721]
* COL5A3 (102999672): collagen type V/XI/XXIV/XXVII, alpha [K19721]
* COL5A2 (103001813): collagen type V/XI/XXIV/XXVII, alpha [K19721]
* COL5A1 (103003379): collagen type V/XI/XXIV/XXVII, alpha [K19721]
* COL11A2 (103007703): collagen type V/XI/XXIV/XXVII, alpha [K19721]
* COL24A1 (103017337): collagen type V/XI/XXIV/XXVII, alpha [K19721]
* COL27A1 (103019122): collagen type V/XI/XXIV/XXVII, alpha [K19721]
* COL8A1 (103001124): collagen type VIII alpha [K23455]
* COL8A2 (103019499): collagen type VIII alpha [K23455]
* COL28A1 (103019775): collagen type XXVIII alpha 1 chain [K23619]
* COL16A1 (103002521): collagen type XVI alpha [K24339]
* COL19A1 (102997149): collagen type XIX alpha [K24340]
* COL23A1 (103000880): collagen type XXIII alpha [K24355]
* COL25A1 (102998482): collagen type XXV alpha [K24356]
* COL20A1 (103007586): collagen type XX alpha [K24357]
* COL26A1 (103016361): collagen type XXVI alpha 1 chain [K24358]

Name of this pathway: Protein digestion and absorption - Balaenoptera acutorostrata scammoni (minke whale)
KEGG pathway bacu04974
Class: Organismal Systems > Digestive system
